Lagging strand synthesis

Organism: Nymphaea colorata
Source: Plant Reactome R-NCO-9675885

Inferred computationally, by protein orthology, from the curated rice pathway; names of forms and residue numbers follow that pathway's proteins.

Part of: DNA strand Elongation

Steps in order:

Reaction 1: Formation of Okazaki fragments
Inputs: Processive complex
Outputs: Processive complex:Okazaki fragment
Location: nucleoplasm
Catalyst: DNA polymerase delta tetramer, DNA-directed DNA polymerase activity (EC 2.7.7.7)
Where:
  Processive complex = complex of DNA polymerase delta tetramer, RNA primer:DNA primer:origin duplex:PCNA homotrimer
  DNA polymerase delta tetramer = complex of NC1G0157830, NC9G0173460, NC13G0028270, NC4G0021100
  RNA primer:DNA primer:origin duplex:PCNA homotrimer = complex of RNA primer:origin duplex:DNA primer, PCNA homotrimer
  RNA primer:origin duplex:DNA primer = complex of DNA primer, RNA primer:origin duplex:DNA polymerase alpha:primase complex
  RNA primer:origin duplex:DNA polymerase alpha:primase complex = complex of RNA primer, origin of replication, DNA polymerase alpha:primase
  DNA polymerase alpha:primase = complex of NC1G0129450, Ghost homologue of POLA2, NC2G0000420, Ghost homologue of POLA4
  PCNA homotrimer = complex of 3 NC5G0048670
  Processive complex:Okazaki fragment = complex of Processive complex, Okazaki fragment
Follows, from another pathway: Formation of Processive complex (in Leading strand synthesis)
Leads to: step 2

Reaction 2: Formation of Flap intermediate
Inputs: Processive complex:Okazaki fragment
Outputs: Processive complex:Okazaki fragment:Flap
Location: nucleoplasm
Where:
  Processive complex:Okazaki fragment:Flap = complex of Processive complex:Okazaki fragment, Flap
Leads to: step 3

Reaction 3: Binding of RPA to the Flap
Inputs: RPA-C + Processive complex:Okazaki fragment:Flap
Outputs: Processive complex:Okazaki fragment:Flap:RPA heterotrimer
Location: nucleoplasm
Where:
  RPA-C = complex of Homologues of RPA3, Ghost homologue of RPA1C, Ghost homologue of RPA2C
  Homologues of RPA3 = any of NC5G0161730, NC5G0161750
  Processive complex:Okazaki fragment:Flap:RPA heterotrimer = complex of Processive complex:Okazaki fragment:Flap, RPA-C

Genes (9): NC13G0028270, NC1G0129450, NC1G0157830, NC2G0000420, NC4G0021100, NC5G0048670, NC5G0161730, NC5G0161750, NC9G0173460